RNA biosynthesis > transcriptional regulation > transcriptional repression > transcriptional repressor (NF-X1)
Oryza alta, MapMan bin assignment (PLAZA 5.0)

Identifier: 15.5.51.5
Parent bin: RNA biosynthesis > transcriptional regulation > transcriptional repression

Genes assigned to this bin (4):
GWHGAZTO037837 GWHGAZTO041141 GWHGAZTO053350 GWHGAZTO086667
